Methane metabolism - Clostridium sporogenes
KEGG pathway cld00680
Organism: Clostridium sporogenes (Prokaryotes > Bacteria > Clostridia > Clostridium)
Genes are placed on KEGG's reference pathway by orthology. The organism may not use every step.
Class: Metabolism > Energy metabolism

Methane is metabolized principally by methanotrophs and methanogens in the global carbon cycle. Methanotrophs consume methane as the only source of carbon, while methanogens produce methane as a metabolic byproduct. Methylotrophs, which are microorganisms that can obtain energy for growth by oxidizing one-carbon compounds, such as methanol and methane, are situated between methanotrophs and methanogens. Methanogens can obtain energy for growth by converting a limited number of substrates to methane under anaerobic conditions. Three types of methanogenic pathways are known: CO2 to methane, methanol to methane, and acetate to methane. Methanogens use 2-mercaptoethanesulfonate (CoM; coenzyme M) as the terminal methyl carrier in methanogenesis and have four enzymes for CoM biosynthesis. Coenzyme B-Coenzyme M heterodisulfide reductase (Hdr), requiring for the final reaction steps of methanogenic pathway, is divided into two types: cytoplasmic HdrABC in most methanogens and membrane-bound HdrED in Methanosarcina species. In methanotrophs and methyltrophs methane is oxidized to form formaldehyde, which is at the diverging point for further oxidation to CO2 for energy source and assimilation for biosynthesis. There are three pathways that convert formaldehyde to C2 or C3 compounds: serine pathway, ribulose monophosphate pathway, and xylulose monophosphate pathway. The first two pathways are found in prokaryotes and the third is found in yeast. As a special case of methylotrophs, various amines can be used as carbon sources in trimethylamine metabolism.

Formaldehyde assimilation, ribulose monophosphate pathway (module M00345, partly present):
(1) D-Ribulose 5-phosphate + Formaldehyde => D-arabino-Hex-3-ulose 6-phosphate. Reaction R05338. No gene is listed for this step.
(2) D-arabino-Hex-3-ulose 6-phosphate => D-Fructose 6-phosphate. Reaction R05339. No gene is listed for this step.
(3) D-Fructose 6-phosphate => D-Fructose 1,6-bisphosphate. ATP + D-Fructose 6-phosphate <=> ADP + D-Fructose 1,6-bisphosphate (R00756, EC 2.7.1.11). Catalysed by 6-phosphofructokinase 1: pfkA (CLSPO_c35290).
(4) D-Fructose 1,6-bisphosphate <=> D-Glyceraldehyde 3-phosphate. D-Fructose 1,6-bisphosphate <=> Glycerone phosphate + D-Glyceraldehyde 3-phosphate (R01068, EC 4.1.2.13). Catalysed by fructose-bisphosphate aldolase, class II: fba (CLSPO_c02260).

Further reactions:
- Glycine => L-Serine. 5,10-Methylenetetrahydrofolate + Glycine + H2O <=> Tetrahydrofolate + L-Serine (R00945, EC 2.1.2.1). Catalysed by glycine hydroxymethyltransferase: glyA (CLSPO_c26670).
- 2-Phospho-D-glycerate <=> Phosphoenolpyruvate. 2-Phospho-D-glycerate <=> Phosphoenolpyruvate + H2O (R00658, EC 4.2.1.11). Catalysed by enolase 1/2/3: eno (CLSPO_c02620).
- CO2 => Formylmethanofuran. Formylmethanofuran + 2 Oxidized ferredoxin + H2O <=> Methanofuran + 2 Reduced ferredoxin + CO2 + 2 H+ (R03015, EC 1.2.7.12). Catalysed by formylmethanofuran dehydrogenase subunit E: CLSPO_c17400.
- Acetate <=> Acetyl phosphate. ATP + Acetate <=> ADP + Acetyl phosphate (R00315, EC 2.7.2.1). Catalysed by acetate kinase: ackA (CLSPO_c25580).
- Acetyl phosphate <=> Acetyl-CoA. Acetyl-CoA + Orthophosphate <=> CoA + Acetyl phosphate (R00230, EC 2.3.1.8). Catalysed by phosphate acetyltransferase: pta (CLSPO_c25590).
- (2R)-O-Phospho-3-sulfolactate => (2R)-3-Sulfolactate. (2R)-O-Phospho-3-sulfolactate + H2O <=> (2R)-3-Sulfolactate + Orthophosphate (R05789, EC 3.1.3.71). Catalysed by 2-phosphosulfolactate phosphatase: comB (CLSPO_c37370).
- Dimethylamine => 2-(Methylthio)ethanesulfonate. Dimethylamine + Coenzyme M <=> 2-(Methylthio)ethanesulfonate + Methylamine (R09999, EC 2.1.1.247, 2.1.1.249). Catalysed by dimethylamine corrinoid protein: mtbC2 (CLSPO_c15240).
- D-Fructose 1,6-bisphosphate => D-Fructose 6-phosphate. D-Fructose 1,6-bisphosphate + H2O <=> D-Fructose 6-phosphate + Orthophosphate (R00762, EC 3.1.3.11). Catalysed by fructose-1,6-bisphosphatase II: glpX (CLSPO_c26900); fructose-1,6-bisphosphatase III: fbp (CLSPO_c05540).
- 3-Phospho-D-glycerate => 3-Phosphonooxypyruvate. 3-Phospho-D-glycerate + NAD+ <=> 3-Phosphonooxypyruvate + NADH + H+ (R01513, EC 1.1.1.95). Catalysed by D-3-phosphoglycerate dehydrogenase / 2-oxoglutarate reductase: serA (CLSPO_c11320).
- CO2 <=> CO. CO + H2O + 2 Oxidized ferredoxin <=> CO2 + 2 Reduced ferredoxin + 2 H+ (R07157, EC 1.2.7.4). Catalysed by anaerobic carbon-monoxide dehydrogenase iron sulfur subunit: CLSPO_c13530; anaerobic carbon-monoxide dehydrogenase catalytic subunit: cooS1 (CLSPO_c13520), cooS2 (CLSPO_c22620).
- L-Serine => 5,10-Methylenetetrahydromethanopterin. L-Serine + 5,6,7,8-Tetrahydromethanopterin <=> 5,10-Methylenetetrahydromethanopterin + Glycine + H2O (R09099, EC 2.1.2.1). Catalysed by glycine hydroxymethyltransferase: glyA.
- 2-Phospho-D-glycerate <=> 3-Phospho-D-glycerate (R01518, EC 5.4.2.12). Catalysed by 2,3-bisphosphoglycerate-independent phosphoglycerate mutase: gpmI (CLSPO_c02610).
- Formylmethanofuran => Formate. Formylmethanofuran + H2O <=> Formate + Methanofuran (R08060, EC 1.2.7.12). Catalysed by formylmethanofuran dehydrogenase subunit E: CLSPO_c17400.

Compounds on the reference map, across all species:
CO2; Pyruvate; Acetyl-CoA; Acetate; Oxaloacetate; Glycine; Glyoxylate; Formate; L-Serine; Formaldehyde; Phosphoenolpyruvate; L-Tyrosine; D-Fructose 6-phosphate; Tetrahydrofolate; Glycerone phosphate; D-Glyceraldehyde 3-phosphate; Methanol; 5,10-Methylenetetrahydrofolate; (S)-Malate; Hydroxypyruvate; Glycerone; 3-Phospho-D-glycerate; D-Ribulose 5-phosphate; Methylamine; Acetyl phosphate; D-Xylulose 5-phosphate; CO; D-Glycerate; 2-Oxoadipate; D-Fructose 1,6-bisphosphate; Tyramine; Dimethylamine; Trimethylamine; Sulfoacetaldehyde; 2-Phospho-D-glycerate; Methanofuran; Coenzyme F420; Formylmethanofuran; O-Phospho-L-serine; S-Formylglutathione; N-Methyl-L-glutamate; Reduced coenzyme F420; Trimethylamine N-oxide; 5,6,7,8-Tetrahydromethanopterin; 5-Formyl-5,6,7,8-tetrahydromethanopterin; Methane; 3-Phosphonooxypyruvate; Coenzyme M; 2-(Methylthio)ethanesulfonate; 5,10-Methenyltetrahydromethanopterin; L-Malyl-CoA; 5,10-Methylenetetrahydromethanopterin; 5-Methyl-5,6,7,8-tetrahydromethanopterin; Coenzyme B; 5-Amino-6-(1-D-ribitylamino)uracil; Coenzyme M 7-mercaptoheptanoylthreonine-phosphate heterodisulfide; 3-Sulfopyruvate; D-arabino-Hex-3-ulose 6-phosphate; (2R)-O-Phospho-3-sulfolactate; (2R)-3-Sulfolactate; S-(Hydroxymethyl)glutathione; (R)-(Homo)2-citrate; 2-Oxopimelate; 2-Oxosuberate; 7-Oxoheptanoic acid; 7-Mercaptoheptanoic acid; 7-Mercaptoheptanoylthreonine; (-)-threo-Iso(homo)2-citrate; (R)-(Homo)3-citrate; (-)-threo-Iso(homo)3-citrate; 5-Methyl-H4SPT; Tetrahydrosarcinapterin; Coenzyme F420-3; Coenzyme F420-1; Coenzyme F420-0; 7,8-Didemethyl-8-hydroxy-5-deazariboflavin; (2S)-Lactyl-2-diphospho-5'-guanosine; (2S)-2-Phospholactate; cis-(Homo)2-aconitate; cis-(Homo)3-aconitate; gamma-Glutamyltyramine; (5-Formylfuran-3-yl)methyl phosphate; [5-(Aminomethyl)furan-3-yl]methyl phosphate; [5-(Aminomethyl)furan-3-yl]methyl diphosphate; (4-{4-[2-(gamma-L-Glutamylamino)ethyl]phenoxymethyl}furan-2-yl)methanamine; 5-Amino-5-(4-hydroxybenzyl)-6-(D-ribitylimino)-5,6-dihydrouracil; Dehydro coenzyme F420-0; Enolpyruvoyl-2-diphospho-5'-guanosine

Related pathways:
- Glycolysis / Gluconeogenesis; Pentose phosphate pathway; Glycine, serine and threonine metabolism; Lysine biosynthesis; Glyoxylate and dicarboxylate metabolism; Other carbon fixation pathways; Riboflavin metabolism; Folate biosynthesis; Nitrogen metabolism; Sulfur metabolism
